GDP-alpha-D-mannose biosynthesis in Colletotrichum musicola

Class: Nucleotide-sugar biosynthesis. Proteins placed by automatic annotation (unreviewed entries).

Sub-pathway: alpha-D-mannose 1-phosphate from D-fructose 6-phosphate
Step 1 of 2: mannose-6-phosphate isomerase (EC 5.3.1.8). Genes: CMUS01_06990 (A0A8H6NH00), CMUS01_02288 (A0A8H6NVI0)
  D-mannose 6-phosphate = D-fructose 6-phosphate [RHEA:12356]
Step 2 of 2: phosphomannomutase (EC 5.4.2.8). Genes: CMUS01_01136 (A0A8H6NXB4)
  alpha-D-mannose 1-phosphate = D-mannose 6-phosphate [RHEA:11140]

Sub-pathway: GDP-alpha-D-mannose from alpha-D-mannose 1-phosphate (GTP route)
Step 1 of 1: mannose-1-phosphate guanylyltransferase (EC 2.7.7.13). Genes: CMUS01_12830 (A0A8H6MYA5)
  alpha-D-mannose 1-phosphate + GTP + H(+) = GDP-alpha-D-mannose + diphosphate [RHEA:15229]
